Solute transport > primary active transport > P-type ATPase superfamily > P4 family > phospholipid flippase complex
Secale cereale, MapMan bin assignment (PLAZA 5.0)

Identifier: 24.1.2.4.1
Parent bin: Solute transport > primary active transport > P-type ATPase superfamily > P4 family
Child terms with annotated genes: Solute transport > primary active transport > P-type ATPase superfamily > P4 family > phospholipid flippase complex > P4-type ATPase component ALA (11); Solute transport > primary active transport > P-type ATPase superfamily > P4 family > phospholipid flippase complex > regulatory component ALIS (7)

Solute transport > primary active transport > P-type ATPase superfamily > P4 family > phospholipid flippase complex > P4-type ATPase component ALA (11):
- GWHGASIY000236
- GWHGASIY001656
- GWHGASIY007769
- GWHGASIY008581
- GWHGASIY009473
- GWHGASIY019056
- GWHGASIY019972
- GWHGASIY020313
- GWHGASIY038962
- GWHGASIY038963
- GWHGASIY040060

Solute transport > primary active transport > P-type ATPase superfamily > P4 family > phospholipid flippase complex > regulatory component ALIS (7):
- GWHGASIY028161
- GWHGASIY004814
- GWHGASIY030090
- GWHGASIY028683
- GWHGASIY041483
- GWHGASIY031486
- GWHGASIY030057
